2697500.4 (emmamglass/ProbioticsAndWomensHealth): Sulfur metabolism
Organism: Bhargavaea massiliensis
6 reactions and 12 genes.
The model file names no subsystems; reactions are grouped by the subsystem or pathway that their identifiers have in BiGG, VMH, KEGG or MetaCyc, so a group may be only a fragment of its pathway.
The model names genes by KEGG entries, such as ret:RHE_PB00125. These are probably homologs, not this organism's own genes.

1. alkanesulfonate, reduced-FMN:oxygen oxidoreductase, EC 1.14.14.5
   Alkanesulfonate + O2 + FMNH2 ⇌ Sulfite + RCHO + H2O + FMN  (cytosol)
   Genes: ret:RHE_PB00125 or vir:X953_15230 or vne:CFK40_00455 or bja:blr7602 or pam:PANA_1376 or bbt:BBta_4737

2. thiosulfate:cyanide sulfurtranserase, EC 2.8.1.1
   HCN + H2S2O3 ⇌ Thiocyanate + H+ + Sulfite  (cytosol)
   Genes: spsy:AZE41_13280

3. Phosphoadenylyl-Sulfate Reductase (Thioredoxin), EC 1.8.4.8
   3-phosphoadenylylsulfate + trdrd ⇌ Adenosine 3-5-bisphosphate + H+ + Sulfite + trdox  (cytosol)
   Genes: mjh:JH146_0515

4. 3'-Phospho-5'-Adenylyl Sulfate 3'-Phosphohydrolase, EC 3.1.3.7
   H2O + 3-phosphoadenylylsulfate → Phosphate + APS  (cytosol)
   Genes: dtu:Dtur_1211 or phc:BBI08_02225

5. thiosulfate:6-decylubiquinone oxidoreductase, EC 1.8.5.2
   Decylubiquinone + 2 H2S2O3 ⇌ Decylubiquinol + Tetrathionate  (cytosol)
   Genes: clg:Calag_1231

6. L-Homocysteine Hydrogen-Sulfide-Lyase (Deaminating; 2-Oxobutanoate-Forming), EC 4.4.1.2
   H2O + Homocysteine → NH3 + H+ + 2-Oxobutyrate + H2S  (cytosol)
   Genes: rst:ATY39_01120